MapMan bin: Protein modification > lipidation > Cys-linked prenylation > type-I protein prenyltransferase heterodimer > subunit alpha
Species: Beta vulgaris subsp. vulgaris
Database: MapMan bin assignment (MapMan store resource 534)
Identifier: 18.3.2.1.1
Parent bin: Protein modification > lipidation > Cys-linked prenylation > type-I protein prenyltransferase heterodimer

Genes assigned to this bin (1):
- bv3_056900_ipjm
